2-oxoglutarate decarboxylation to succinyl-CoA

Organism: Triticum urartu
Source: WheataCyc enzyme list, placed on PMN pathways by enzyme name (computationally predicted pathway/genome database)

Reaction steps:
1. 2-oxoglutarate + a [2-oxoglutarate dehydrogenase E2 protein] N6-lipoyl-L-lysine + H+ => a [2-oxoglutarate dehydrogenase E2 protein] N6-S-succinyldihydrolipoyl-L-lysine + CO2 (EC 1.2.4.2; 2OXOGLUTDECARB-RXN)
   enzyme: 2-oxoglutarate decarboxylase, encoded by TuG1812G0200000829.01, TuG1812G0200003242.01
   follows step 3
2. coenzyme A + a [2-oxoglutarate dehydrogenase E2 protein] N6-S-succinyldihydrolipoyl-L-lysine => succinyl-CoA + a [2-oxoglutarate dehydrogenase E2 protein] N6-dihydrolipoyl-L-lysine (EC 2.3.1.61; RXN0-1147)
   enzyme: dihydrolipoyltranssuccinylase, encoded by TuG1812G0200000436.01, TuG1812G0400000663.01, TuG1812G0400000664.01
3. a [2-oxoglutarate dehydrogenase E2 protein] N6-dihydrolipoyl-L-lysine + NAD+ => a [2-oxoglutarate dehydrogenase E2 protein] N6-lipoyl-L-lysine + NADH + H+ (EC 1.8.1.4; RXN-7716)
   no enzyme is linked to this step in the database

Genes (5): TuG1812G0200000829.01, TuG1812G0200003242.01, TuG1812G0200000436.01, TuG1812G0400000663.01, TuG1812G0400000664.01

Identifier: PWY-5084
Synonyms: 2-oxoglutarate dehydrogenase complex; 2-ketoglutarate dehydrogenase complex; 2-oxoglutarate dehydrogenase system; 2-ketoglutarate dehydrogenase system; α-ketoglutarate dehydrogenase system
Pathway class: Respiration
Evidence in the reference record: experimental

Summary (from the reference record of this pathway):
General Information: 2-oxo acid dehydrogenase complexes convert 2-oxo acids to the corresponding acyl-CoA derivatives and produce NADH and CO2 in an irreversible reaction. Five members of this family are known at present, including the pyruvate decarboxylase complex (PDHC, see pyruvate decarboxylation to acetyl CoA), the α-ketoglutarate dehydrogenase complex (OGDHC; this pathway) and the glycine decarboxylase complex (GDHC; see photorespiration). They all function at strategic points in (usually aerobic) catabolic pathways and are subject to stringent control [PMID 9655933]. With the exception of GDHC, the 2-oxo acid dehydrogenase complexes share a common structure. They consist of three main components, namely a 2-oxo acid dehydrogenase (E1), a dihydrolipoamide acyltransferase (E2), and dihydrolipoamide dehydrogenase (E3). In mitochondria, the E1 component is a heterodimer composed of two subunits. E1, which contains a thiamin diphosphate cofactor, catalyzes the binding of the 2-oxo acid to the lipoyl group of E2, which then transfers an acyl group (the nature of the acyl group depends on the particular enzyme) to coenzyme A, forming an acyl-CoA, while reducing the lipoyl group to dihydrolipoyl. E3 then transfers the protons to NAD+, forming NADH and restoring the dihydrolipoyllysine group back to lipoyllysine. The pathway illustrated here presents the reactions catalyzed by the α-ketoglutarate dehydrogenase complex, a key enzyme of the TCA cycle II (plants and fungi). These reactions are summarized by the general reaction 2-oxoglutarate + coenzyme A + NAD+ → succinyl-CoA + CO2 + NADH.
